One subsystem of AGORA2 Gemella sanguinis ATCC700632, a genome-scale metabolic model of Gemella sanguinis ATCC700632, version 2.01: 4 reactions and 4 genes.
Reactions are grouped by the subsystem they have in other AGORA2 strains.

- Adenine + 5-Phospho-alpha-D-ribose 1-diphosphate → AMP + Diphosphate in the cytoplasm. Adenine Phosphoribosyltransferase (EC 2.4.2.7, 2.4.2.8), encoded by g.241224.CDS.1324. Rhea 16612; KEGG R00190; MetaNetX MNXR95482.
- Guanine + 5-Phospho-alpha-D-ribose 1-diphosphate → GMP + Diphosphate in the cytoplasm. Guanine Phosphoribosyltransferase (EC 2.4.2.22, 2.4.2.7, 2.4.2.8), encoded by g.241224.CDS.1215. Rhea 25427; KEGG R01229; MetaNetX MNXR100409.
- Hypoxanthine + 5-Phospho-alpha-D-ribose 1-diphosphate → IMP + Diphosphate in the cytoplasm. Hypoxanthine Phosphoribosyltransferase (Hypoxanthine) (EC 2.4.2.8), encoded by g.241224.CDS.1215. Rhea 17976; KEGG R01132; MetaNetX MNXR100752.
- 5-Phospho-alpha-D-ribose 1-diphosphate + uracil → Diphosphate + UMP in the cytoplasm. uracil phosphoribosyltransferase (EC 2.4.2.9), encoded by g.241224.CDS.439 and (g.241224.CDS.439 or g.241224.CDS.644). KEGG R00966; MetaNetX MNXR105142.

Subsystem: Nucleotide salvage pathway